Organism: Vibrio sinensis. Proteins placed by automatic annotation (unreviewed entries).

Other members. Genes: gatZ (DZ860_19230, A0A3A6QWM7)

Pathway: D-tagatose 6-phosphate degradation (carbohydrate metabolism) in Vibrio sinensis.
